A KEGG organism pathway
Organism: Luteimonas yindakuii (Prokaryotes > Bacteria > other Gammaproteobacteria > Luteimonas)
Genes are placed on KEGG's reference pathway by orthology. The organism may not use every step.

Reactions
3-Hydroxy-3-(4-methylpent-3-en-1-yl)glutaryl-CoA => 7-Methyl-3-oxo-6-octenoyl-CoA. 3-Hydroxy-3-(4-methylpent-3-en-1-yl)glutaryl-CoA <=> 7-Methyl-3-oxo-6-octenoyl-CoA + Acetate (R08090, EC 4.1.3.4). Catalysed by hydroxymethylglutaryl-CoA lyase: E5843_06590.
7-Methyl-3-oxo-6-octenoyl-CoA => 5-Methylhex-4-enoyl-CoA. 7-Methyl-3-oxo-6-octenoyl-CoA + CoA <=> 5-Methylhex-4-enoyl-CoA + Acetyl-CoA (R08091, EC 2.3.1.16). Catalysed by acetyl-CoA acyltransferase: E5843_07425.
(2E)-5-Methylhexa-2,4-dienoyl-CoA => 3-Hydroxy-5-methylhex-4-enoyl-CoA. (2E)-5-Methylhexa-2,4-dienoyl-CoA + H2O <=> 3-Hydroxy-5-methylhex-4-enoyl-CoA (R08093, EC 4.2.1.17). Catalysed by 3-hydroxyacyl-CoA dehydrogenase / enoyl-CoA hydratase / 3-hydroxybutyryl-CoA epimerase: E5843_10365.
3-Hydroxy-5-methylhex-4-enoyl-CoA => 5-Methyl-3-oxo-4-hexenoyl-CoA. 3-Hydroxy-5-methylhex-4-enoyl-CoA + NAD+ <=> 5-Methyl-3-oxo-4-hexenoyl-CoA + NADH + H+ (R08094, EC 1.1.1.35). Catalysed by 3-hydroxyacyl-CoA dehydrogenase / enoyl-CoA hydratase / 3-hydroxybutyryl-CoA epimerase: E5843_10365.
5-Methyl-3-oxo-4-hexenoyl-CoA => 3-Methylcrotonyl-CoA. 5-Methyl-3-oxo-4-hexenoyl-CoA + CoA <=> 3-Methylcrotonyl-CoA + Acetyl-CoA (R08095, EC 2.3.1.16). Catalysed by acetyl-CoA acyltransferase: E5843_07425.
cis-2-Methyl-5-isopropylhexa-2,5-dienoyl-CoA => 3-Hydroxy-2,6-dimethyl-5-methylene-heptanoyl-CoA. cis-2-Methyl-5-isopropylhexa-2,5-dienoyl-CoA + H2O <=> 3-Hydroxy-2,6-dimethyl-5-methylene-heptanoyl-CoA (R06411, EC 4.2.1.17). Catalysed by 3-hydroxyacyl-CoA dehydrogenase / enoyl-CoA hydratase / 3-hydroxybutyryl-CoA epimerase: E5843_10365.
trans-2-Methyl-5-isopropylhexa-2,5-dienoyl-CoA => 3-Hydroxy-2,6-dimethyl-5-methylene-heptanoyl-CoA. trans-2-Methyl-5-isopropylhexa-2,5-dienoyl-CoA + H2O <=> 3-Hydroxy-2,6-dimethyl-5-methylene-heptanoyl-CoA (R06412, EC 4.2.1.17). Catalysed by 3-hydroxyacyl-CoA dehydrogenase / enoyl-CoA hydratase / 3-hydroxybutyryl-CoA epimerase: E5843_10365.
Links (R)-(+)-Citronellal and Citronellate. (R)-(+)-Citronellal + NAD+ + H2O <=> Citronellate + NADH + H+ (R08087, EC 1.2.1.-). Catalysed by citronellol/citronellal dehydrogenase: E5843_03845.
Links (S)-(-)-Citronellal and Citronellate. (S)-(-)-Citronellal + NAD+ + H2O <=> Citronellate + NADH + H+ (R08096, EC 1.2.1.-). Catalysed by citronellol/citronellal dehydrogenase: E5843_03845.
Links beta-Citronellol and (R)-(+)-Citronellal. beta-Citronellol + NAD+ <=> (R)-(+)-Citronellal + NADH + H+ (R10125, EC 1.1.1.-). Catalysed by citronellol/citronellal dehydrogenase: E5843_03845.
Links (-)-Citronellol and (S)-(-)-Citronellal. (-)-Citronellol + NAD+ <=> (S)-(-)-Citronellal + NADH + H+ (R10126, EC 1.1.1.-). Catalysed by citronellol/citronellal dehydrogenase: E5843_03845.

The pathway described above: Pinene, camphor and geraniol degradation - Luteimonas yindakuii
KEGG pathway lus00907
Class: Metabolism > Metabolism of terpenoids and polyketides
